# cortisol signaling pathway

Organism: Chinchilla lanigera
Source: Rat Genome Database Pathway Ontology annotations
Evidence codes: ISO sequence orthology

Cortisol, also known as hydrocortisone, is the most important glucocorticoid. Cortisol signaling, via binding to the glucocorticoid receptor present in almost every animal cell, is essential for many cellular and physiological functions.

Genes annotated directly (20):
- Crebbp (CREB binding lysine acetyltransferase): ISO PMID:11306337
- Dnaja2 (DnaJ heat shock protein family (Hsp40) member A2): ISO PMID:16610357
- Ep300 (EP300 lysine acetyltransferase): ISO PMID:11306337
- Fkbp4 (FKBP prolyl isomerase 4): ISO PMID:16610357
- Fkbp5 (FKBP prolyl isomerase 5): ISO PMID:16610357
- Hsp90aa1 (heat shock protein 90 alpha family class A member 1): ISO PMID:16610357
- Hsp90ab1 (heat shock protein 90 alpha family class B member 1): ISO PMID:16610357
- Hspa4 (heat shock protein family A (Hsp70) member 4): ISO PMID:16610357
- Kat2b (lysine acetyltransferase 2B): ISO PMID:11306337
- Med1 (mediator complex subunit 1): ISO PMID:11306337
- Med14 (mediator complex subunit 14): ISO PMID:11306337
- Ncoa1 (nuclear receptor coactivator 1): ISO PMID:11306337
- Ncoa2 (nuclear receptor coactivator 2): ISO PMID:11306337
- Ncoa3 (nuclear receptor coactivator 3): ISO PMID:11306337
- Ncor1 (nuclear receptor corepressor 1): ISO PMID:20801081
- Ncor2 (nuclear receptor corepressor 2): ISO PMID:20801081
- Nr3c1 (nuclear receptor subfamily 3 group C member 1): ISO PMID:16610357
- Ptges3 (prostaglandin E synthase 3): ISO PMID:16610357
- Smarca4 (SWI/SNF related BAF chromatin remodeling complex subunit ATPase 4): ISO PMID:11306337
- Stip1 (stress induced phosphoprotein 1): ISO PMID:16610357

Identifier: PW:0000569
Parent terms: is a transcription factor mediated signaling pathway; is a glucocorticoid signaling pathway; is a transcription pathway via transcription factor mediated signaling
